# Cell cycle organisation > organelle division > plastid division > peptidoglycan system

Organism: Sequoiadendron giganteum
Source: MapMan bin assignment (PLAZA 5.0)

Cell cycle organisation > organelle division > plastid division > peptidoglycan system > UDP-N-acetylmuramic acid formation (3):
SEGI_20639, SEGI_30761, SEGI_35369

Cell cycle organisation > organelle division > plastid division > peptidoglycan system > UDP-N-acetylmuramic acid pentapeptide formation (7):
SEGI_28051 SEGI_24738 SEGI_34096 SEGI_21289 SEGI_19702 SEGI_18232 SEGI_37805

Cell cycle organisation > organelle division > plastid division > peptidoglycan system > GlcNAc:UDP-N-acetylmuramic acid pentapeptide-PP-undecaprenol formation (3):
SEGI_20862 SEGI_21633 SEGI_28231

Cell cycle organisation > organelle division > plastid division > peptidoglycan system > peptidoglycan cross-linking (1):
SEGI_03454

Identifier: 13.6.1.8
Parent bin: Cell cycle organisation > organelle division > plastid division
Child terms with annotated genes: Cell cycle organisation > organelle division > plastid division > peptidoglycan system > UDP-N-acetylmuramic acid formation (3); Cell cycle organisation > organelle division > plastid division > peptidoglycan system > UDP-N-acetylmuramic acid pentapeptide formation (7); Cell cycle organisation > organelle division > plastid division > peptidoglycan system > GlcNAc:UDP-N-acetylmuramic acid pentapeptide-PP-undecaprenol formation (3); Cell cycle organisation > organelle division > plastid division > peptidoglycan system > peptidoglycan cross-linking (1)
